A KEGG organism pathway
Organism: Komagataella phaffii (Eukaryotes > Fungi > Ascomycetes > Pichiomycetes)
Projected from a reference pathway through KEGG orthologs, so not all of it need apply to this organism.

Genes
PAS_chr1-4_0080: Fatty acid transporter and very long-chain fatty acyl-CoA synthetase [K08745; EC 6.2.1.-]
PAS_FragB_0040: Serine palmitoyltransferase 1 [K00654; EC 2.3.1.50]
PAS_chr3_0733: Component of serine palmitoyltransferase [K00654; EC 2.3.1.50]
PAS_chr1-4_0149: 3-ketosphinganine reductase, catalyzes the second step in phytosphingosine synthesis [K04708; EC 1.1.1.102]
PAS_chr3_0357: ceramide glucosyltransferase [K00720; EC 2.4.1.80]
PAS_chr1-1_0307: Catalytic subunit of protein phosphatase 2A, functionally redundant with Pph22p [K04382; EC 3.1.3.16]
PAS_chr4_0494: Regulatory subunit A of the heterotrimeric protein phosphatase 2A [K03456]
PAS_chr2-1_0831: hypothetical protein [K04354]
PAS_chr2-2_0274: B-type regulatory subunit of protein phosphatase 2A (PP2A) [K11584]

This pathway is Cornified envelope formation - Komagataella phaffii.
KEGG pathway ppa04382
Class: Organismal Systems > Development and regeneration
